Organism: Erigeron canadensis
Source: MapMan bin assignment (PLAZA 5.0)

Genes assigned to this bin (4):
ECA236G1529, ECA236G4268, ECA240G3271, ECA246G2781

MapMan bin: Protein homeostasis > ubiquitin-proteasome system > ubiquitin-fold protein conjugation > SUMO conjugation (sumoylation) > SUMO chain-forming-ligase E4 enzyme (PIAL)
Identifier: 19.2.2.2.5
Parent bin: Protein homeostasis > ubiquitin-proteasome system > ubiquitin-fold protein conjugation > SUMO conjugation (sumoylation)
